glycogen degradation III

Organism: Zea mays
Source: MaizeCyc Gramene table (computationally predicted pathway/genome database)

Steps:
1. a debranched α-limit dextrin + n H2O => n D-glucopyranose (EC 3.2.1.3; RXN-9024)
   enzyme: Glucan 1,4-alpha-glucosidase, encoded by GBWI-81638, GBWI-67613, GBWI-55633

Genes (3): GBWI-81638, GBWI-67613, GBWI-55633

Identifier: PWY-5767
